KBase model GCF_001010805.1: Cofactor and Prosthetic Group Biosynthesis
Organism: Spongiibacter sp. IMCC21906
5 reactions and 7 genes.
The model file names no subsystems; reactions are grouped by the subsystem or pathway that their identifiers have in BiGG, VMH, KEGG or MetaCyc, so a group may be only a fragment of its pathway.

reaction | equation | compartment | EC | gene rule | PMID
Biotin synthase | S-Adenosyl-L-methionine + S + Dethiobiotin => L-Methionine + H+ + BIOT + 5'-Deoxyadenosine | cytosol | 2.8.1.6 | IMCC21906_RS13905 | -
2C-methyl-D-erythritol 2,4 cyclodiphosphate dehydratase | NADH + H+ + 2-C-methyl-D-erythritol2-4-cyclodiphosphate => H2O + NAD + 1-Hydroxy-2-methyl-2-butenyl 4-diphosphate | cytosol | - | IMCC21906_RS12845 | -
thiazole phosphate synthesis | ATP + L-Tyrosine + L-Cysteine + 1-deoxy-D-xylulose5-phosphate => H2O + CO2 + PPi + AMP + L-Alanine + 2 H+ + 4-Methyl-5--2-phosphoethyl-thiazole + 4-Hydroxy-benzylalcohol | cytosol | - | IMCC21906_RS12870 and IMCC21906_RS03530 and IMCC21906_RS15530 and IMCC21906_RS03535 | -
Cobalt-precorrin-2 C(20)-methyltransferase | S-Adenosyl-L-methionine + 2 H+ + Cobalt-precorrin 2 <=> S-Adenosyl-homocysteine + Cobalt-precorrin 3 | cytosol | 2.1.1.151 | IMCC21906_RS03250 | -
S-adenosylmethione:2-demethylmenaquinone methyltransferase | S-Adenosyl-L-methionine + 2-Demethylmenaquinone 8 => S-Adenosyl-homocysteine + H+ + Menaquinone 8 | cytosol | - | - | -

Genes: IMCC21906_RS13905, IMCC21906_RS12845, IMCC21906_RS12870, IMCC21906_RS03530, IMCC21906_RS15530, IMCC21906_RS03535, IMCC21906_RS03250